Organism: Beta vulgaris subsp. vulgaris
Source: MapMan bin assignment (MapMan store resource 534)

Genes assigned to this bin (1):
- bv6_137830_mzda

MapMan bin: Secondary metabolism > terpenoids > isoprenyl diphosphate biosynthesis > geranyl diphosphate synthase complex > catalytic subunit LSU/IDS11
Identifier: 9.1.3.1.1
Parent bin: Secondary metabolism > terpenoids > isoprenyl diphosphate biosynthesis > geranyl diphosphate synthase complex
